L-homocysteine biosynthesis in Hanseniaspora valbyensis NRRL Y-1626

Class: Amino-acid biosynthesis. Proteins placed by automatic annotation (unreviewed entries).

Sub-pathway: L-homocysteine from S-adenosyl-L-homocysteine
Step 1 of 1: adenosylhomocysteinase (EC 3.13.2.1). Genes: HANVADRAFT_53095 (A0A1B7TCN6)
  S-adenosyl-L-homocysteine + H2O = L-homocysteine + adenosine [RHEA:21708]
